Pathway: Glycosaminoglycan biosynthesis - chondroitin sulfate / dermatan sulfate - Vespula pensylvanica (western yellowjacket)
KEGG pathway vps00532
Organism: Vespula pensylvanica (western yellowjacket) (Eukaryotes > Animals > Insects > Hymenoptera)
Genes are placed on KEGG's reference pathway by orthology. The organism may not use every step.
Class: Metabolism > Glycan biosynthesis and metabolism

Glycosaminoglycan biosynthesis, linkage tetrasaccharide (module M00057, complete in this genome)
(1) [Protein]-L-serine => (Xyl)1 (Ser)1. UDP-D-xylose + [Protein]-L-serine <=> UDP + G00154 (R05925, EC 2.4.2.26). Catalysed by protein xylosyltransferase: oxt (122627801).
(2) (Xyl)1 (Ser)1 => (Gal)1 (Xyl)1 (Ser)1. UDP-D-galactose + G00154 <=> UDP + G00155 (R05926, EC 2.4.1.133). Catalysed by xylosylprotein 4-beta-galactosyltransferase: beta4GalT7 (122632161).
(3) (Gal)1 (Xyl)1 (Ser)1 => (Gal)2 (Xyl)1 (Ser)1. UDP-D-galactose + G00155 <=> UDP + G00156 (R05927, EC 2.4.1.134). Catalysed by galactosylxylosylprotein 3-beta-galactosyltransferase: beta3GalTII (122634692).
(4) (Gal)2 (Xyl)1 (Ser)1 => (Gal)2 (GlcA)1 (Xyl)1 (Ser)1. UDP-D-glucuronate + G00156 <=> UDP + G00157 (R05928, EC 2.4.1.135). Catalysed by galactosylgalactosylxylosylprotein 3-beta-glucuronosyltransferase 3: GlcAT-I (122633469).

Glycosaminoglycan biosynthesis, chondroitin sulfate backbone (module M00058, partly present)
(1) (Gal)2 (GlcA)1 (Xyl)1 (Ser)1 => (Gal)2 (GalNAc)1 (GlcA)1 (Xyl)1 (Ser)1. Reaction R05929. No gene is listed for this step.
(2) (Gal)2 (GalNAc)1 (GlcA)1 (Xyl)1 (Ser)1 => (Gal)2 (GalNAc)1 (GlcA)2 (Xyl)1 (Ser)1. UDP-D-glucuronate + G00158 <=> UDP + G00159 (R05931, EC 2.4.1.226). Catalysed by chondroitin polymerizing factor: Chpf (122638083); chondroitin sulfate synthase: Chsy (122637813).
(3) (Gal)2 (GalNAc)1 (GlcA)2 (Xyl)1 (Ser)1 => (Gal)2 (GalNAc)2 (GlcA)2 (Xyl)1 (Ser)1. UDP-N-acetyl-D-galactosamine + G00159 <=> UDP + G00160 (R05932, EC 2.4.1.175). Catalysed by chondroitin polymerizing factor: Chpf; chondroitin sulfate synthase: Chsy.

Other genes on the map
* 122627587: carbohydrate sulfotransferase 11-like [K01017; EC 2.8.2.5]
* 122630839: carbohydrate sulfotransferase 11-like [K01017; EC 2.8.2.5]

Modules complete in this genome
* Glycosaminoglycan biosynthesis, linkage tetrasaccharide (M00057)
